Organism: Zea mays
Source: MaizeCyc Gramene table (computationally predicted pathway/genome database)

Reactions in order:
1. a CDP-diacylglycerol + myo-inositol => a 1-phosphatidyl-1D-myo-inositol + CMP + H+ (EC 2.7.8.11)
   enzyme: CDP-diacylglycerol--inositol 3-phosphatidyltransferase, encoded by GBWI-52828, GBWI-62133
2. a 1-phosphatidyl-1D-myo-inositol + ATP => a 1-phosphatidyl-1D-myo-inositol 3-phosphate + ADP + H+ (EC 2.7.1.137)
   enzyme: Phosphatidylinositol 3-kinase, encoded by GBWI-70116
3. a 1-phosphatidyl-1D-myo-inositol 3-phosphate + ATP => 1-phosphatidyl-1D-myo-inositol 3,5-bisphosphate + ADP + H+ (EC 2.7.1.150)
   no enzyme is linked to this step in the database
   follows step 4
4. 1-phosphatidyl-1D-myo-inositol 3,5-bisphosphate + H2O => a 1-phosphatidyl-1D-myo-inositol 3-phosphate + phosphate (EC 3.1.3)
   no enzyme is linked to this step in the database
5. a 1-phosphatidyl-1D-myo-inositol + ATP => a 1-phosphatidyl-1D-myo-inositol 4-phosphate + ADP + H+ (EC 2.7.1.67)
   enzyme: 1-phosphatidylinositol 4-kinase, encoded by GBWI-69238, GBWI-64838, GBWI-51667, GBWI-56045
   follows step 1
6. a 1-phosphatidyl-1D-myo-inositol 4-phosphate + ATP => a 1-phosphatidyl-1D-myo-inositol 4,5-bisphosphate + ADP + H+ (EC 2.7.1.68)
   enzyme: 1-phosphatidylinositol-4-phosphate 5-kinase, encoded by GBWI-87156, GBWI-64858, GBWI-64870, GBWI-87137, GBWI-86233, GBWI-81353, GBWI-65948, GBWI-65212
7. a 1-phosphatidyl-1D-myo-inositol 4,5-bisphosphate + ATP => 1-phosphatidyl-1D-myo-inositol 3,4,5-trisphosphate + ADP + H+ (EC 2.7.1.153)
   enzyme: Phosphatidylinositol-4,5-bisphosphate 3-kinase, encoded by GBWI-82975
8. a 1-phosphatidyl-1D-myo-inositol 4-phosphate + ATP => a 1-phosphatidyl-1D-myo-inositol 3,4-bisphosphate + ADP + H+ (EC 2.7.1.154)
   no enzyme is linked to this step in the database
   follows step 5

Genes (16): GBWI-52828, GBWI-62133, GBWI-70116, GBWI-69238, GBWI-64838, GBWI-51667, GBWI-56045, GBWI-87156, GBWI-64858, GBWI-64870, GBWI-87137, GBWI-86233, GBWI-81353, GBWI-65948, GBWI-65212, GBWI-82975

This is the pathway 3-phosphoinositide biosynthesis

Identifier: PWY-6352
Synonyms: phosphatidylinositol-3,4-bisphosphate biosynthesis; phosphatidylinositol 3-phosphate biosynthesis; phosphatidylinositol-3,4,5-triphosphate biosynthesis
Pathway class: Phospholipid Biosynthesis
Linked pathways: myo-inositol -> myo-inositol biosynthesis
Evidence in the reference record: computational

Summary (from the reference record of this pathway):
Phosphoinositides play a key role in signal transduction in the eukaryotic cell, transmitting signals from the cell surface to modulate intracellular processes. One well known phosphoinositide pathway produces the secondary messengers D-myo-inositol (1,4,5)-trisphosphate and diacylglycerol and is described in D-myo-inositol (1,4,5)-trisphosphate biosynthesis.

The 3-phosphoinositide pathway described here is another one of the major pathways of intracellular signal transduction. At the center of this pathway are the phosphatidylinositol 3-kinases (PI 3-kinases), enzymes that produce the monophosphate phosphatidylinositol 3-phosphate, the bisphosphate phosphatidylinositol 3,4-bisphosphate and the trisphosphate phosphatidylinositol 3,4,5-trisphosphate, all important compounds in signaling cascades that influences a wide variety of cellular functions.

The 3-phosphoinositide pathway has been implicated in growth factor-dependent mitogenesis, membrane ruffling and glucose uptake, cell proliferation, oncogenic transformation, cell survival, cell migration, and intracellular protein trafficking. [PMID 8086005]. Some of the products of the PI 3-kinases, namely phosphatidylinositol 3,4-bisphosphate and the trisphosphate phosphatidylinositol 3,4,5-trisphosphate, are almost absent in quiescent cells but are produced rapidly upon stimulation by a variety of factors, suggesting a likely function as second messengers. In addition, these compounds do not seem to be substrates for phospholipases C [PMID 2553693], and it has been proposed that they may act via the activation of certain protein kinases such as Akt/RAC/PKB and certain protein kinase C isoforms [PMID 8181054, 7798235].

The enzymes responsible for the generation of 3' phosphoinositides, phosphatidylinositol 3-kinases, have been assigned to three classes based on structural similarity, substrate specificity, and probable mechanism of activation [PMID 9247130].

Class I is composed of heterodimeric enzymes, each containing one catalytic subunit, encoded by PIK3CA, PIK3CB, PIK3CG or PIK3CD, and one regulatory subunit, encoded by PIK3R1, PIK3R2, PIK3R3, PIK3R5 or PIK3R6. Even though all class I enzymes can phosphorylate in vitro phosphatidylinositol, a 1-phosphatidyl-1D-myo-inositol 4-phosphate and a 1-phosphatidyl-1D-myo-inositol 4,5-bisphosphate, only the later is beleived to be the in vivo substrate (EC 2.7.1.153).

Class II enzymes are monomeric proteins that are distinguished by a carboxy-terminal C2 (CalB) Ca2+-binding domain [PMID 9632630], and are encoded by PIK3C2A, PIK3C2B and PIK3C2G. They accept several types of substrates, and are the only mammalian enzyme thought to catalyze EC 2.7.1.154.

Class III enzymes are heterodimeric, composed of a catalytic subunit (PIK3C3) and a regulatory subunit (PIK3R4). These enzymes, which are homologs of the yeast Vps34p protein, can only phosphorylate an L-1-phosphatidyl-inositol (EC 2.7.1.137).
